Clusters of the STRING functional association network
Organism: Kingella kingae
Each line gives the genes, then the name.

idcA, CRZ20245.1, def, fmt, pepF -> Mixed, incl. HIT domain, and Formyl transferase
dnaE, uvrA, recJ, CRZ19294.1, dnaN, dnaA, rnpA, mutS, uvrC, trmE, polA, ruvC, topA, ruvA, dnaQ, dnaX, ruvB, uvrB, xerD, gidA, dnaQ-2, recA, uvrD, recC, CRZ20009.1, recB, dnaG, CRZ20087.1, CRZ20096.1, CRZ20121.1, ssb, ligA, recD, priA, parB, mutL, recG, radA, rsmG, soj, dnaB, mfd, holA, recX, ftsK-2, recN, priB, rep-2, azlC, CRZ20792.1, ssb-2, CRZ20863.1, dinB, holB, ssb-3, leuS -> Mixed, incl. Homologous recombination, and DNA repair
dnaE, uvrA, recJ, CRZ19294.1, dnaN, mutS, uvrC, polA, ruvC, topA, ruvA, dnaQ, dnaX, ruvB, uvrB, dnaQ-2, recA, uvrD, recC, CRZ20009.1, recB, dnaG, CRZ20087.1, CRZ20096.1, CRZ20121.1, ssb, ligA, recD, priA, mutL, recG, radA, dnaB, mfd, holA, recX, recN, priB, ssb-2, dinB, holB, ssb-3, leuS -> Homologous recombination, and DNA repair
dnaE, uvrA, recJ, CRZ19294.1, dnaN, mutS, uvrC, polA, ruvC, topA, ruvA, dnaQ, dnaX, ruvB, uvrB, dnaQ-2, recA, uvrD, CRZ20009.1, dnaG, CRZ20087.1, ssb, ligA, priA, mutL, recG, radA, dnaB, mfd, holA, recX, recN, priB, ssb-2, dinB, holB, ssb-3, leuS -> Homologous recombination, and DNA repair
dnaE, uvrA, recJ, dnaN, mutS, uvrC, polA, ruvC, topA, ruvA, dnaQ, dnaX, ruvB, uvrB, dnaQ-2, recA, uvrD, CRZ20009.1, CRZ20087.1, ligA, mutL, recG, radA, mfd, holA, recX, recN, dinB, holB, leuS -> DNA repair, and DNA polymerase activity
uvrA, recJ, mutS, uvrC, polA, ruvC, topA, ruvA, ruvB, uvrB, recA, uvrD, ligA, mutL, recG, radA, mfd, recX, dinB, leuS -> DNA repair, and DHHA1 domain
uvrA, recJ, mutS, uvrC, polA, topA, uvrB, recA, uvrD, ligA, mutL, mfd, dinB, leuS -> Nucleotide excision repair, and DNA damage sensor activity
mutS, polA, recA, mutL, dinB -> DNA damage sensor activity, and DNA/RNA polymerase superfamily
uvrA, uvrC, uvrB, uvrD, mfd -> DNA excision
ruvC, ruvA, ruvB, recG, radA, recX -> Holliday junction helicase complex, and Regulation of response to stress
dnaE, dnaN, dnaX, holA, holB -> DNA polymerase complex
dnaG, ssb, priA, dnaB, priB, ssb-2, ssb-3 -> Primosome, and Single-strand binding protein family
recC, recB, CRZ20096.1, CRZ20121.1, recD -> Exodeoxyribonuclease V complex, and Putative exonuclease, RdgC
proB, proC, proA, putA, putP -> Proline metabolic process
dnaA, rnpA, xerD, parB, soj, ftsK-2 -> Mixed, incl. Chromosome partition, and Regulation of DNA replication
rnhB, yacG, CRZ19472.1, CRZ19474.1, queH -> Mixed, incl. Enzyme inhibitor activity, and RNA-DNA hybrid ribonuclease activity
hpaC, alr, ribF, aphA, scpB, rluB, frp, cmk, truB, dusC, rluE, CRZ20418.1, fis, CRZ20511.1, rsuA, smc, der, dusB, bipA, CRZ21318.1, scpA -> Mixed, incl. Riboflavin metabolism, and Pseudouridine synthesis
scpB, rluB, cmk, rsuA, smc, der, scpA -> Chromosome segregation, and rRNA pseudouridine synthesis
hpaC, alr, ribF, aphA, frp, truB, dusC, fis, dusB, CRZ21318.1 -> Riboflavin metabolism, and tRNA-dihydrouridine synthase
hpaC, ribF, aphA, frp, truB -> Riboflavin metabolism
miaB, ybeZ, rlmK, CRZ19824.1, CRZ19825.1, ybeX, ybeY, lnt, uup-A, rlmL, yggH, yafJ -> Mostly uncharacterized, incl. AAA domain, and TRAM domain
ilvD, ltaE, ldhA, thrC, avtA, leuB, ilvE, serB, ilvA, ilvH, ilvI, ilvC, dld-2, serC, leuC, leuD, lldD, leuA -> Valine, leucine and isoleucine biosynthesis, and L-serine biosynthetic process
miaB, ybeZ, ybeX, ybeY, lnt -> Mixed, incl. AAA domain, and TRAM domain
ilvD, ldhA, avtA, leuB, ilvE, ilvH, ilvI, ilvC, dld-2, leuC, leuD, lldD, leuA -> Valine, leucine and isoleucine biosynthesis, and Lactate oxidation
rlmK, CRZ19824.1, CRZ19825.1, uup-A, rlmL -> Mixed, incl. Valyl-tRNA synthetase, tRNA-binding arm superfamily, and LysE type translocator
CRZ20793.1, truA, CRZ20795.1, serS, CRZ20797.1, CRZ20798.1, calY -> Mixed, incl. HNH nucleases, and Peptidase M48
leuB, ilvH, ilvI, ilvC, leuC, leuD -> C5-Branched dibasic acid metabolism
nudF, adh2, CRZ20717.1, prs, nudE, CRZ21196.1, CRZ21197.1, pqiB, pqiA, CRZ21200.1, hda -> Mixed, incl. NUDIX domain, and Identical protein binding
CRZ21196.1, CRZ21197.1, pqiB, pqiA, CRZ21200.1 -> Identical protein binding, and Integral component of membrane
apaH, fbp, bioH, CRZ19534.1, prlC, nhaP, mscL, CRZ19993.1, kefC, CRZ20342.1, mucD, CRZ20679.1, trkH, trkA -> Mixed, incl. Potassium ion transport, and Peptidase M3A/M3B
apaH, fbp, bioH, kefC, CRZ20342.1, mucD, CRZ20679.1 -> Mixed, incl. TrkA-N domain, and Biotin metabolic process
CRZ19328.1, dgt, cpdB, nadE, CRZ19709.1, CRZ19710.1, CRZ19878.1, murI, nadD, CRZ19882.1, rsfS, CRZ19884.1, ybeA, deoD, ptpA, CRZ20443.1, deoA, CRZ20446.1, CRZ20447.1, deoC, yeiJ, cdd, pncB, ushA, ygaD, ppnK -> Mixed, incl. Nicotinate and nicotinamide metabolism, and Nucleotide catabolic process
CRZ19328.1, dgt, cpdB, deoD, ptpA, CRZ20443.1, deoA, CRZ20446.1, CRZ20447.1, deoC, yeiJ, cdd, ushA -> Mixed, incl. Nucleotide catabolic process, and Pyrimidine nucleoside metabolic process
cpdB, deoD, deoA, deoC, cdd, ushA -> 5-Nucleotidase/apyrase, and Pyrimidine nucleoside metabolic process
nadE, CRZ19709.1, CRZ19710.1, CRZ19878.1, murI, nadD, CRZ19882.1, rsfS, CRZ19884.1, ybeA, pncB, ygaD, ppnK -> Mixed, incl. Pyridine nucleotide biosynthetic process, and Negative regulation of translation
nadE, CRZ19710.1, nadD, pncB, ygaD, ppnK -> Pyridine nucleotide biosynthetic process
CRZ19878.1, murI, CRZ19882.1, rsfS, CRZ19884.1, ybeA -> Mixed, incl. Negative regulation of translation, and Tetratricopeptide repeats
CRZ20028.1, CRZ20030.1, CRZ20031.1, CRZ20032.1, orn, kdpF -> Mixed, incl. 3-5-exoribonuclease activity, and Glycosyltransferase like family 2
ispD, CRZ19362.1, dxr, ispB, ispA, xseB, hemL, ubiG, CRZ19521.1, ispH, hemB, xseA, ispF, hemO, hemA, CRZ19862.1, hemN, hemE, ubiX, ispG, tatC, tatB, tatA, hitA, ubiA, bfr, bfr-2, hemH, ubiB, CRZ20784.1, CRZ20786.1, rhaT, ubiD, ispE, hemC, dxs -> Mixed, incl. Porphyrin and chlorophyll metabolism, and Terpenoid backbone biosynthesis
ispD, CRZ19362.1, dxr, ispB, ispA, xseB, hemL, ubiG, CRZ19521.1, ispH, hemB, xseA, ispF, hemO, hemA, CRZ19862.1, hemN, hemE, ubiX, ispG, ubiA, bfr, bfr-2, hemH, ubiD, ispE, hemC, dxs -> Porphyrin and chlorophyll metabolism, and Terpenoid backbone biosynthesis
